# Sulfur relay system - Fusobacterium watanabei
KEGG pathway fwt04122
Organism: Fusobacterium watanabei (Prokaryotes > Bacteria > Fusobacteriota > Fusobacterium)
Derived from the reference map by orthology, which does not show that the pathway is active here.
Only part of this genome's gene assignments is listed here.
Class: Genetic Information Processing > Folding, sorting and degradation

[Genes]
- nifS (CCUG74246_02640): cysteine desulfurase [K04487; EC 2.8.1.7]
